EMBL GEMs Ornatilinea apprima P3M 1: Central Metabolism
Organism: Ornatilinea apprima P3M 1
6 reactions and 7 genes.
The model file names no subsystems; reactions are grouped by the subsystem or pathway that their identifiers have in BiGG, VMH, KEGG or MetaCyc, so a group may be only a fragment of its pathway.

1. Glycerol-3-phosphate dehydrogenase (FAD) (G3PD), EC 1.1.99.5
   Flavin adenine dinucleotide oxidized + Glycerol 3-phosphate → Dihydroxyacetone phosphate + Flavin adenine dinucleotide reduced  (cytosol)
   Genes: WP_075064062.1

2. Isobutyryl-CoA mutase (IBTMr), EC 5.4.99.13
   Butanoyl-CoA ⇌ Isobutyryl-CoA  (cytosol)
   Genes: WP_075061825.1 and WP_075063622.1

3. Inositol 2-dehydrogenase (INS2D), EC 1.1.1.18
   Myo-Inositol + Nicotinamide adenine dinucleotide → H+ + Nicotinamide adenine dinucleotide - reduced + 2-Inosose  (cytosol)
   Genes: WP_075063260.1

4. 3-oxoacid CoA-transferase (Succinyl-CoA: acetoacetate) (OCOAT1), EC 2.8.3.5
   Acetoacetate + Succinyl-CoA → Acetoacetyl-CoA + Succinate  (cytosol)
   Genes: WP_075061779.1

5. Pyruvate synthase (POR)
   Coenzyme A + Pyruvate + Ferredoxin (oxidized form 4:2) → Acetyl-CoA + CO2 + H+ + Ferredoxin (reduced form 4:2)  (cytosol)
   Genes: WP_075064389.1

6. Pyruvate,phosphate dikinase. (PPDK), EC 2.7.9.1
   ATP + Phosphate + Pyruvate → AMP + H+ + Phosphoenolpyruvate + Diphosphate  (cytosol)
   Genes: WP_075061585.1

Genes: WP_075064062.1, WP_075061825.1, WP_075063622.1, WP_075063260.1, WP_075061779.1, WP_075064389.1, WP_075061585.1